Regulon: Sevir.9G087300 targets
Species: Setaria viridis
Database: PlantRegMap
Method: promoter scan with the factor's binding motif, no further support

Genes with the motif in their promoter (715):
Sevir.1G001700, Sevir.1G005700, Sevir.1G010900, Sevir.1G017800, Sevir.1G018700, Sevir.1G025700, Sevir.1G036400, Sevir.1G041600, Sevir.1G045300, Sevir.1G047800, Sevir.1G049300, Sevir.1G055100, Sevir.1G064000, Sevir.1G080600, Sevir.1G080700, Sevir.1G081400, Sevir.1G086500, Sevir.1G087000, Sevir.1G102700, Sevir.1G110400, Sevir.1G112800, Sevir.1G121600, Sevir.1G123100, Sevir.1G127000, Sevir.1G133300,
Sevir.1G135400, Sevir.1G139000, Sevir.1G141600, Sevir.1G145200, Sevir.1G146000, Sevir.1G151500, Sevir.1G157200, Sevir.1G157600, Sevir.1G157900, Sevir.1G174900, Sevir.1G176400, Sevir.1G176500, Sevir.1G183400, Sevir.1G189600, Sevir.1G199900, Sevir.1G205700, Sevir.1G210600, Sevir.1G220900, Sevir.1G224100, Sevir.1G231100, Sevir.1G233700, Sevir.1G233800, Sevir.1G240000, Sevir.1G248200, Sevir.1G269000,
Sevir.1G275000, Sevir.1G281400, Sevir.1G302300, Sevir.1G304300, Sevir.1G304500, Sevir.1G304700, Sevir.1G314000, Sevir.1G322200, Sevir.1G323800, Sevir.1G327100, Sevir.1G328000, Sevir.1G331100, Sevir.1G334400, Sevir.1G345200, Sevir.1G345800, Sevir.1G347200, Sevir.1G348300, Sevir.1G352100, Sevir.1G353100, Sevir.1G353900, Sevir.1G354000, Sevir.1G355500, Sevir.1G373100, Sevir.1G375800, Sevir.2G001900,
Sevir.2G012200, Sevir.2G017500, Sevir.2G021300, Sevir.2G036400, Sevir.2G041900, Sevir.2G050700, Sevir.2G066700, Sevir.2G071000, Sevir.2G071300, Sevir.2G071800, Sevir.2G072200, Sevir.2G078700, Sevir.2G088100, Sevir.2G094400, Sevir.2G099300, Sevir.2G116600, Sevir.2G117900, Sevir.2G120000, Sevir.2G131900, Sevir.2G134800, Sevir.2G140700, Sevir.2G144200, Sevir.2G147100, Sevir.2G149300, Sevir.2G151100,
Sevir.2G155600, Sevir.2G158000, Sevir.2G159500, Sevir.2G159900, Sevir.2G162100, Sevir.2G163600, Sevir.2G170400, Sevir.2G181200, Sevir.2G185700, Sevir.2G188800, Sevir.2G190500, Sevir.2G190600, Sevir.2G191100, Sevir.2G192600, Sevir.2G193900, Sevir.2G210000, Sevir.2G214200, Sevir.2G223900, Sevir.2G228300, Sevir.2G234200, Sevir.2G237500, Sevir.2G239400, Sevir.2G240000, Sevir.2G241400, Sevir.2G242200,
Sevir.2G253600, Sevir.2G270700, Sevir.2G279500, Sevir.2G285200, Sevir.2G298900, Sevir.2G303800, Sevir.2G314000, Sevir.2G315000, Sevir.2G320600, Sevir.2G333100, Sevir.2G342700, Sevir.2G346400, Sevir.2G348800, Sevir.2G352100, Sevir.2G366700, Sevir.2G377000, Sevir.2G378200, Sevir.2G382400, Sevir.2G384200, Sevir.2G389800, Sevir.2G391200, Sevir.2G391400, Sevir.2G400300, Sevir.2G401900, Sevir.2G404800,
Sevir.2G409700, Sevir.2G410100, Sevir.2G411400, Sevir.2G415500, Sevir.2G417600, Sevir.2G429200, Sevir.2G435300, Sevir.2G436200, Sevir.2G450600, Sevir.2G456400, Sevir.3G003500, Sevir.3G007100, Sevir.3G009700, Sevir.3G014800, Sevir.3G014900, Sevir.3G017300, Sevir.3G021200, Sevir.3G033700, Sevir.3G036700, Sevir.3G038700, Sevir.3G046000, Sevir.3G048200, Sevir.3G048400, Sevir.3G053300, Sevir.3G055800,
Sevir.3G056800, Sevir.3G057700, Sevir.3G060500, Sevir.3G070400, Sevir.3G071800, Sevir.3G072400, Sevir.3G080100, Sevir.3G081800, Sevir.3G083100, Sevir.3G083200, Sevir.3G083700, Sevir.3G086500, Sevir.3G086600, Sevir.3G088500, Sevir.3G093400, Sevir.3G094500, Sevir.3G096400, Sevir.3G096800, Sevir.3G097900, Sevir.3G101800, Sevir.3G114300, Sevir.3G114400, Sevir.3G118200, Sevir.3G123500, Sevir.3G125100,
Sevir.3G129200, Sevir.3G132300, Sevir.3G135300, Sevir.3G135400, Sevir.3G141400, Sevir.3G142900, Sevir.3G147000, Sevir.3G152100, Sevir.3G154900, Sevir.3G164100, Sevir.3G165000, Sevir.3G166100, Sevir.3G183000, Sevir.3G184600, Sevir.3G186900, Sevir.3G195300, Sevir.3G202500, Sevir.3G203000, Sevir.3G230000, Sevir.3G237000, Sevir.3G238400, Sevir.3G240100, Sevir.3G240800, Sevir.3G246000, Sevir.3G255500,
Sevir.3G263300, Sevir.3G264400, Sevir.3G269300, Sevir.3G273400, Sevir.3G281200, Sevir.3G282700, Sevir.3G283200, Sevir.3G285500, Sevir.3G287100, Sevir.3G293100, Sevir.3G294500, Sevir.3G294600, Sevir.3G295300, Sevir.3G297900, Sevir.3G298800, Sevir.3G299700, Sevir.3G304600, Sevir.3G309300, Sevir.3G315500, Sevir.3G319600, Sevir.3G324700, Sevir.3G325500, Sevir.3G332700, Sevir.3G334300, Sevir.3G335300,
Sevir.3G337400, Sevir.3G341700, Sevir.3G359600, Sevir.3G369700, Sevir.3G385100, Sevir.3G390300, Sevir.3G391100, Sevir.3G393400, Sevir.3G415900, Sevir.3G416700, Sevir.4G001200, Sevir.4G002200, Sevir.4G007500, Sevir.4G007600, Sevir.4G011000, Sevir.4G025100, Sevir.4G029900, Sevir.4G035300, Sevir.4G041900, Sevir.4G045500, Sevir.4G046700, Sevir.4G047000, Sevir.4G057300, Sevir.4G066800, Sevir.4G073000,
Sevir.4G073500, Sevir.4G081200, Sevir.4G107000, Sevir.4G111200, Sevir.4G115400, Sevir.4G115700, Sevir.4G119400, Sevir.4G129500, Sevir.4G134200, Sevir.4G147900, Sevir.4G151200, Sevir.4G152200, Sevir.4G152700, Sevir.4G156100, Sevir.4G161000, Sevir.4G163400, Sevir.4G166600, Sevir.4G172400, Sevir.4G174200, Sevir.4G178900, Sevir.4G179900, Sevir.4G181000, Sevir.4G198200, Sevir.4G198400, Sevir.4G211400,
Sevir.4G211700, Sevir.4G217500, Sevir.4G220300, Sevir.4G235600, Sevir.4G243100, Sevir.4G245000, Sevir.4G248000, Sevir.4G251700, Sevir.4G251800, Sevir.4G259200, Sevir.4G262100, Sevir.4G271700, Sevir.4G274100, Sevir.4G285500, Sevir.4G286000, Sevir.4G291500, Sevir.4G292900, Sevir.4G294500, Sevir.4G301100, Sevir.5G000800, Sevir.5G006100, Sevir.5G006300, Sevir.5G007500, Sevir.5G018600, Sevir.5G019400,
Sevir.5G022800, Sevir.5G024200, Sevir.5G024500, Sevir.5G025700, Sevir.5G027500, Sevir.5G029900, Sevir.5G033700, Sevir.5G040000, Sevir.5G042200, Sevir.5G045000, Sevir.5G046800, Sevir.5G054400, Sevir.5G057400, Sevir.5G065600, Sevir.5G079900, Sevir.5G082600, Sevir.5G084300, Sevir.5G086000, Sevir.5G087400, Sevir.5G107100, Sevir.5G107500, Sevir.5G110200, Sevir.5G114400, Sevir.5G116200, Sevir.5G118400,
Sevir.5G138500, Sevir.5G147200, Sevir.5G154900, Sevir.5G156700, Sevir.5G167800, Sevir.5G171900, Sevir.5G172900, Sevir.5G181900, Sevir.5G183400, Sevir.5G188800, Sevir.5G190900, Sevir.5G191600, Sevir.5G192700, Sevir.5G206900, Sevir.5G218900, Sevir.5G220200, Sevir.5G227300, Sevir.5G245600, Sevir.5G246700, Sevir.5G248000, Sevir.5G249500, Sevir.5G250100, Sevir.5G250200, Sevir.5G263800, Sevir.5G266700,
Sevir.5G267600, Sevir.5G267800, Sevir.5G274600, Sevir.5G286500, Sevir.5G293700, Sevir.5G296700, Sevir.5G310200, Sevir.5G312400, Sevir.5G312500, Sevir.5G320100, Sevir.5G329300, Sevir.5G335300, Sevir.5G337900, Sevir.5G338000, Sevir.5G342200, Sevir.5G350500, Sevir.5G360100, Sevir.5G361100, Sevir.5G370500, Sevir.5G373900, Sevir.5G377100, Sevir.5G381500, Sevir.5G383100, Sevir.5G386500, Sevir.5G400300,
Sevir.5G416000, Sevir.5G419100, Sevir.5G420600, Sevir.5G429400, Sevir.5G429900, Sevir.5G431600, Sevir.5G432200, Sevir.5G435300, Sevir.5G436500, Sevir.5G437700, Sevir.5G440600, Sevir.5G442200, Sevir.5G452700, Sevir.5G455900, Sevir.5G470400, Sevir.5G475600, Sevir.6G007600, Sevir.6G010700, Sevir.6G014400, Sevir.6G015500, Sevir.6G015600, Sevir.6G019000, Sevir.6G024200, Sevir.6G024400, Sevir.6G025500,
Sevir.6G025800, Sevir.6G035600, Sevir.6G035800, Sevir.6G048300, Sevir.6G049200, Sevir.6G051500, Sevir.6G064700, Sevir.6G065600, Sevir.6G066800, Sevir.6G071400, Sevir.6G075800, Sevir.6G077400, Sevir.6G082300, Sevir.6G085500, Sevir.6G095900, Sevir.6G097000, Sevir.6G105800, Sevir.6G108600, Sevir.6G111200, Sevir.6G114600, Sevir.6G119000, Sevir.6G119700, Sevir.6G124100, Sevir.6G128200, Sevir.6G133500,
Sevir.6G136300, Sevir.6G148700, Sevir.6G150600, Sevir.6G159800, Sevir.6G161700, Sevir.6G168600, Sevir.6G173300, Sevir.6G174500, Sevir.6G207000, Sevir.6G209200, Sevir.6G216900, Sevir.6G217200, Sevir.6G220300, Sevir.6G221200, Sevir.6G231600, Sevir.6G234400, Sevir.6G240000, Sevir.6G240400, Sevir.6G242600, Sevir.6G249400, Sevir.6G250400, Sevir.6G250700, Sevir.6G256500, Sevir.7G012100, Sevir.7G014700,
Sevir.7G019300, Sevir.7G020200, Sevir.7G020500, Sevir.7G041300, Sevir.7G045600, Sevir.7G048000, Sevir.7G059600, Sevir.7G060300, Sevir.7G060500, Sevir.7G070700, Sevir.7G071400, Sevir.7G075200, Sevir.7G077100, Sevir.7G078700, Sevir.7G085000, Sevir.7G086400, Sevir.7G092200, Sevir.7G095200, Sevir.7G107600, Sevir.7G111600, Sevir.7G117800, Sevir.7G119500, Sevir.7G119600, Sevir.7G125800, Sevir.7G130800,
Sevir.7G152500, Sevir.7G174700, Sevir.7G177600, Sevir.7G179400, Sevir.7G181300, Sevir.7G183100, Sevir.7G185000, Sevir.7G190600, Sevir.7G190700, Sevir.7G209100, Sevir.7G217100, Sevir.7G219800, Sevir.7G220500, Sevir.7G221000, Sevir.7G223700, Sevir.7G227600, Sevir.7G232800, Sevir.7G235100, Sevir.7G237500, Sevir.7G240600, Sevir.7G241200, Sevir.7G249300, Sevir.7G250800, Sevir.7G255700, Sevir.7G260400,
Sevir.7G274000, Sevir.7G280900, Sevir.7G281200, Sevir.7G281400, Sevir.7G290200, Sevir.7G290600, Sevir.7G299800, Sevir.7G300000, Sevir.7G300500, Sevir.7G301100, Sevir.7G308100, Sevir.7G308400, Sevir.7G309400, Sevir.7G311600, Sevir.7G316500, Sevir.7G324000, Sevir.7G325400, Sevir.7G329900, Sevir.7G335000, Sevir.7G336600, Sevir.7G340600, Sevir.8G000700, Sevir.8G001000, Sevir.8G021100, Sevir.8G022700,
Sevir.8G024800, Sevir.8G025800, Sevir.8G042100, Sevir.8G042900, Sevir.8G046200, Sevir.8G051100, Sevir.8G051200, Sevir.8G055700, Sevir.8G059600, Sevir.8G064900, Sevir.8G068000, Sevir.8G069700, Sevir.8G077900, Sevir.8G081500, Sevir.8G082400, Sevir.8G089200, Sevir.8G093200, Sevir.8G094100, Sevir.8G096800, Sevir.8G110900, Sevir.8G113900, Sevir.8G118800, Sevir.8G133200, Sevir.8G133800, Sevir.8G134100,
Sevir.8G134300, Sevir.8G141500, Sevir.8G143900, Sevir.8G144400, Sevir.8G151100, Sevir.8G151400, Sevir.8G152500, Sevir.8G153300, Sevir.8G157500, Sevir.8G159600, Sevir.8G164000, Sevir.8G165200, Sevir.8G170100, Sevir.8G173200, Sevir.8G173900, Sevir.8G185900, Sevir.8G233700, Sevir.8G235700, Sevir.8G237000, Sevir.8G242600, Sevir.8G242700, Sevir.8G248800, Sevir.8G249100, Sevir.8G253700, Sevir.8G254400,
Sevir.8G259800, Sevir.9G000500, Sevir.9G004200, Sevir.9G004300, Sevir.9G011600, Sevir.9G016000, Sevir.9G020400, Sevir.9G024900, Sevir.9G034400, Sevir.9G037100, Sevir.9G044800, Sevir.9G045400, Sevir.9G046000, Sevir.9G055900, Sevir.9G056000, Sevir.9G065100, Sevir.9G065700, Sevir.9G069700, Sevir.9G070200, Sevir.9G070300, Sevir.9G071600, Sevir.9G079400, Sevir.9G087600, Sevir.9G091700, Sevir.9G096000,
Sevir.9G102900, Sevir.9G124800, Sevir.9G129800, Sevir.9G146100, Sevir.9G147100, Sevir.9G147600, Sevir.9G148000, Sevir.9G150200, Sevir.9G157300, Sevir.9G158100, Sevir.9G164600, Sevir.9G188900, Sevir.9G195000, Sevir.9G204900, Sevir.9G205600, Sevir.9G206100, Sevir.9G234900, Sevir.9G240200, Sevir.9G243800, Sevir.9G256400, Sevir.9G257300, Sevir.9G258600, Sevir.9G264900, Sevir.9G274600, Sevir.9G275200,
Sevir.9G280300, Sevir.9G282000, Sevir.9G288200, Sevir.9G290500, Sevir.9G293500, Sevir.9G293800, Sevir.9G300700, Sevir.9G313300, Sevir.9G315800, Sevir.9G318000, Sevir.9G318200, Sevir.9G318700, Sevir.9G328500, Sevir.9G335700, Sevir.9G336900, Sevir.9G338600, Sevir.9G345200, Sevir.9G358200, Sevir.9G359100, Sevir.9G360900, Sevir.9G371900, Sevir.9G373300, Sevir.9G374000, Sevir.9G374500, Sevir.9G376500,
Sevir.9G378600, Sevir.9G378800, Sevir.9G381100, Sevir.9G393100, Sevir.9G394400, Sevir.9G398900, Sevir.9G405700, Sevir.9G407100, Sevir.9G411400, Sevir.9G413600, Sevir.9G420400, Sevir.9G434600, Sevir.9G445100, Sevir.9G446100, Sevir.9G450100, Sevir.9G470100, Sevir.9G477600, Sevir.9G477700, Sevir.9G477900, Sevir.9G480400, Sevir.9G487700, Sevir.9G489600, Sevir.9G507600, Sevir.9G508600, Sevir.9G509100,
Sevir.9G516800, Sevir.9G526100, Sevir.9G528600, Sevir.9G532600, Sevir.9G534400, Sevir.9G534700, Sevir.9G536700, Sevir.9G541700, Sevir.9G543500, Sevir.9G566400, Sevir.9G577500, Sevir.9G583400, Sevir.J001700, Sevir.J006300, Sevir.J006600
